EMBL GEMs Chromohalobacter japonicus CJ: Histidine metabolism
Organism: Chromohalobacter japonicus CJ
10 reactions and 12 genes.
The model file names no subsystems; reactions are grouped by the subsystem or pathway that their identifiers have in BiGG, VMH, KEGG or MetaCyc, so a group may be only a fragment of its pathway.

reaction | equation | compartment | EC | gene rule | PMID
PRPPS: Phosphoribosylpyrophosphate synthetase | ATP + Alpha-D-Ribose 5-phosphate <=> AMP + H+ + 5-Phospho-alpha-D-ribose 1-diphosphate | cytosol | 2.7.6.1 | WP_040243763.1 | -
ATPPRT: ATP phosphoribosyltransferase | ATP + 5-Phospho-alpha-D-ribose 1-diphosphate => Diphosphate + 1-(5-Phosphoribosyl)-ATP | cytosol | 2.4.2.17 | WP_040241815.1 | -
PRATPP: Phosphoribosyl-ATP pyrophosphatase | H2O + 1-(5-Phosphoribosyl)-ATP => H+ + Diphosphate + 1-(5-Phosphoribosyl)-AMP | cytosol | 3.6.1.31 | WP_011505902.1 | -
PRAMPC: Phosphoribosyl-AMP cyclohydrolase | H2O + 1-(5-Phosphoribosyl)-AMP => 1-(5-Phosphoribosyl)-5-[(5-phosphoribosylamino)methylideneamino]imidazole-4-carboxamide | cytosol | 3.5.4.19 | WP_040241164.1 | -
PRMICI: 1-(5-phosphoribosyl)-5-[(5-phosphoribosylamino)methylideneamino)imidazole-4-carboxamide isomerase | 1-(5-Phosphoribosyl)-5-[(5-phosphoribosylamino)methylideneamino]imidazole-4-carboxamide <=> 5-[(5-phospho-1-deoxyribulos-1-ylamino)methylideneamino]-1-(5-phosphoribosyl)imidazole-4-carboxamide | cytosol | 5.3.1.16 | WP_040239491.1 | -
IG3PS: Imidazole-glycerol-3-phosphate synthase | L-Glutamine + 5-[(5-phospho-1-deoxyribulos-1-ylamino)methylideneamino]-1-(5-phosphoribosyl)imidazole-4-carboxamide => 5-Amino-1-(5-Phospho-D-ribosyl)imidazole-4-carboxamide + D-erythro-1-(Imidazol-4-yl)glycerol 3-phosphate + L-Glutamate + H+ | cytosol | 4.1.3.- | WP_040239489.1 and WP_040239492.1 | -
IGPDH: Imidazoleglycerol-phosphate dehydratase | D-erythro-1-(Imidazol-4-yl)glycerol 3-phosphate => H2O + 3-(Imidazol-4-yl)-2-oxopropyl phosphate | cytosol | 4.2.1.19 | WP_040239493.1 | -
HSTPT: Histidinol-phosphate transaminase | L-Glutamate + 3-(Imidazol-4-yl)-2-oxopropyl phosphate => 2-Oxoglutarate + L-Histidinol phosphate | cytosol | 2.6.1.9 | WP_040239478.1 | -
HISTP: Histidinol-phosphatase | H2O + L-Histidinol phosphate => L-Histidinol + Phosphate | cytosol | 3.1.3.15 | WP_040240195.1 or WP_040243416.1 | -
HISTD: Histidinol dehydrogenase | H2O + L-Histidinol + 2 NAD+ => 3 H+ + L-Histidine + 2 NADH | cytosol | 1.1.1.23 | WP_040241813.1 | -